A KEGG organism pathway
Organism: Mycolicibacterium farcinogenes (Prokaryotes > Bacteria > Actinomycetota > Mycolicibacterium)
The steps and any description are KEGG's general ones. This genome's genes are matched to them by orthology.

Reactions:
Urea => CO2. Urea + H2O <=> CO2 + 2 Ammonia (R00131, EC 3.5.1.5). Catalysed by urease subunit alpha: K6L26_15415; urease subunit beta: K6L26_15410; urease subunit gamma: K6L26_15405.
Urea => Urea-1-carboxylate. ATP + Urea + HCO3- <=> ADP + Orthophosphate + Urea-1-carboxylate (R00774, EC 6.3.4.6). Catalysed by urea/guanidine carboxylase: K6L26_21855.
Urea-1-carboxylate => CO2. Urea-1-carboxylate + H2O <=> 2 CO2 + 2 Ammonia (R00005, EC 3.5.1.54). Catalysed by allophanate hydrolase: atzF (K6L26_21850).
Urea => HCO3-. Urea + 2 H2O <=> HCO3- + 2 Ammonia (R13420, EC 3.5.1.5). Catalysed by urease subunit alpha: K6L26_15415; urease subunit beta: K6L26_15410; urease subunit gamma: K6L26_15405.
Biuret => Urea-1-carboxylate. Biuret + H2O <=> Urea-1-carboxylate + Ammonia (R05563, EC 3.5.1.84). Catalysed by biuret amidohydrolase: K6L26_03860.
ATP + Guanidine + HCO3- <=> ADP + Orthophosphate + Carboxyguanidine (R13626, EC 6.3.4.26). Catalysed by urea/guanidine carboxylase: K6L26_21855.

This pathway is Atrazine degradation - Mycolicibacterium farcinogenes.
KEGG pathway mfg00791
Class: Metabolism > Xenobiotics biodegradation and metabolism
